EMBL GEMs Desulfomicrobium escambiense DSM 10707: Nucleotide Salvage Pathway
Organism: Desulfomicrobium escambiense DSM 10707
102 reactions and 54 genes.
The model file names no subsystems; reactions are grouped by the subsystem or pathway that their identifiers have in BiGG, VMH, KEGG or MetaCyc, so a group may be only a fragment of its pathway.

- AMP + ATP <=> 2 ADP in the cytosol. Adenylate kinase (EC 2.7.4.3), encoded by WP_028577433.1.
- AMP + GTP <=> ADP + GDP in the cytosol. Adentylate kinase (GTP) (EC 2.7.4.4), encoded by WP_028577433.1.
- ATP => CAMP + Diphosphate in the cytosol. Adenylate cyclase (EC 4.6.1.1), encoded by WP_028575976.1.
- CAMP + H2O => AMP + H+ in the cytosol. 3',5'-cyclic-nucleotide phosphodiesterase (EC 3.1.4.53), encoded by WP_051307186.1.
- ADPribose + H2O => AMP + 2 H+ + Alpha-D-Ribose 5-phosphate in the cytosol. ADPribose diphosphatase (EC 3.6.1.13), encoded by WP_028576182.1 or WP_051306915.1 or WP_051307291.1.
- ATP + H+ + H2O => ITP + Ammonium in the cytosol. ATP amine hydrolysis (spontaneous) (EC 3.5.4.18), spontaneous (no gene).
- AMP + ITP <=> ADP + IDP in the cytosol. Adentylate kinase (ITP), encoded by WP_028577433.1.
- H2O + ITP => H+ + IDP + Phosphate in the cytosol. Nucleoside-triphosphatase (ITP) (EC 3.6.1.5), encoded by WP_028578637.1 or WP_043774268.1.
- H2O + ITP => H+ + IMP + Diphosphate in the cytosol. Nucleoside triphosphate pyrophosphorylase (itp) (EC 3.6.1.8), encoded by WP_028577842.1 or WP_028578666.1.
- H2O + IMP => Inosine + Phosphate in the cytosol. 5'-nucleotidase (IMP) (EC 3.1.3.5), encoded by WP_028577104.1 or WP_028577806.1.
- Inosine + Phosphate <=> Hypoxanthine + Alpha-D-Ribose 1-phosphate in the cytosol. Purine-nucleoside phosphorylase (Inosine) (EC 2.4.2.15), encoded by WP_028577002.1.
- H2O + Hypoxanthine + NAD+ => H+ + NADH + Xanthine in the cytosol. Hypoxanthine dehydrogenase (EC 1.17.1.4), encoded by WP_028576091.1 or WP_043774281.1.
- Phosphate + Xanthosine <=> Alpha-D-Ribose 1-phosphate + Xanthine in the cytosol. Purine-nucleoside phosphorylase (Xanthosine) (EC 2.4.2.1), encoded by WP_028577002.1.
- Adenosine + Phosphate <=> Adenine + Alpha-D-Ribose 1-phosphate in the cytosol. Purine-nucleoside phosphorylase (Adenosine) (EC 2.4.2.1), encoded by WP_028577002.1.
- Adenine + H+ + H2O => Hypoxanthine + Ammonium in the cytosol. Adenine deaminase (EC 3.5.4.2), encoded by WP_028576069.1.
- Hypoxanthine + 5-Phospho-alpha-D-ribose 1-diphosphate => IMP + Diphosphate in the cytosol. Hypoxanthine phosphoribosyltransferase (Hypoxanthine) (EC 2.4.2.8), encoded by WP_028576113.1 or WP_028578138.1.
- Deoxyinosine + Phosphate <=> 2-Deoxy-D-ribose 1-phosphate + Hypoxanthine in the cytosol. Purine-nucleoside phosphorylase (Deoxyinosine) (EC 2.4.2.4), encoded by WP_028577002.1.
- Deoxyuridine + Phosphate <=> 2-Deoxy-D-ribose 1-phosphate + Uracil in the cytosol. Deoxyuridine phosphorylase (EC 2.4.2.4), encoded by WP_028577002.1.
- Deoxyadenosine + Phosphate <=> 2-Deoxy-D-ribose 1-phosphate + Adenine in the cytosol. Purine-nucleoside phosphorylase (Deoxyadenosine) (EC 2.4.2.1), encoded by WP_028577002.1.
- Deoxyguanosine + Phosphate <=> 2-Deoxy-D-ribose 1-phosphate + Guanine in the cytosol. Purine-nucleoside phosphorylase (Deoxyguanosine) (EC 2.4.2.4), encoded by WP_028577002.1.
- Phosphate + Thymidine <=> 2-Deoxy-D-ribose 1-phosphate + Thymine in the cytosol. Thymidine phosphorylase (EC 2.4.2.4), no gene assigned.
- Guanine + 5-Phospho-alpha-D-ribose 1-diphosphate => GMP + Diphosphate in the cytosol. Guanine phosphoribosyltransferase (EC 2.4.2.8), encoded by WP_028576113.1 or WP_028578138.1.
- ATP + GMP <=> ADP + GDP in the cytosol. Guanylate kinase (GMP:ATP) (EC 2.7.4.8), encoded by WP_028576870.1.
- GMP + H2O => Guanosine + Phosphate in the cytosol. 5'-nucleotidase (GMP) (EC 3.1.3.5), encoded by WP_028577104.1 or WP_028577806.1 or WP_043776423.1.
- Guanosine + Phosphate <=> Guanine + Alpha-D-Ribose 1-phosphate in the cytosol. Purine-nucleoside phosphorylase (Guanosine) (EC 2.4.2.15), encoded by WP_028577002.1.
- Adenine + 5-Phospho-alpha-D-ribose 1-diphosphate => AMP + Diphosphate in the cytosol. Adenine phosphoribosyltransferase (EC 2.4.2.8), encoded by WP_028576113.1.
- 5,6-dihydrouracil + NAD+ <=> H+ + NADH + Uracil in the cytosol. Dihydrouracil dehydrogenase (NAD) (EC 1.3.1.1), no gene assigned.
- 5-Phospho-alpha-D-ribose 1-diphosphate + Uracil => Diphosphate + UMP in the cytosol. Uracil phosphoribosyltransferase (EC 2.4.2.9), encoded by WP_028576457.1 or WP_028577647.1.
- H2O + UMP => Phosphate + Uridine in the cytosol. 5'-nucleotidase (UMP) (EC 3.1.3.5), encoded by WP_028577104.1 or WP_028577806.1 or WP_043776423.1.
- ATP + Uridine => ADP + H+ + UMP in the cytosol. Uridine kinase  ATPUridine (EC 2.7.1.48), encoded by WP_051307043.1.
- ATP + UMP <=> ADP + UDP in the cytosol. UMP kinase (EC 2.7.4.4), encoded by WP_028576823.1 or WP_043776392.1.
- GTP + Uridine => GDP + H+ + UMP in the cytosol. Uridine kinase (GTP:Uridine) (EC 2.7.1.48), encoded by WP_051307043.1.
- H2O + NAD+ + Xanthine => H+ + NADH + Urate in the cytosol. Xanthine dehydrogenase (EC 1.17.1.4), encoded by WP_028576091.1 or WP_043774281.1.
- 5-Phospho-alpha-D-ribose 1-diphosphate + Xanthine => Diphosphate + Xanthosine 5'-phosphate in the cytosol. Xanthine phosphoribosyltransferase (EC 2.4.2.8), encoded by WP_028576113.1 or WP_028578138.1.
- H2O + Xanthosine 5'-phosphate => Phosphate + Xanthosine in the cytosol. 5'-nucleotidase (XMP) (EC 3.1.3.5), encoded by WP_028577104.1 or WP_028577806.1 or WP_043776423.1.
- Cytosine + H+ + H2O => Ammonium + Uracil in the cytosol. Cytosine deaminase (EC 3.5.4.1), encoded by WP_028577881.1 or WP_051307246.1.
- ATP + CMP <=> ADP + CDP in the cytosol. Cytidylate kinase (CMP) (EC 2.7.4.25), encoded by WP_043776392.1.
- ATP + CDP <=> ADP + CTP in the cytosol. Nucleoside-diphosphate kinase (ATP:CDP) (EC 2.7.4.6), encoded by WP_028576858.1 or WP_028577433.1.
- CTP + H2O => CDP + H+ + Phosphate in the cytosol. Nucleoside-triphosphatase (CTP) (EC 3.6.1.5), encoded by WP_043774268.1.
- CDP + H+ + Phosphoenolpyruvate => CTP + Pyruvate in the cytosol. Pyruvate kinase(4) (EC 2.7.1.40), encoded by WP_028576232.1.
- CTP + H2O => CMP + H+ + Diphosphate in the cytosol. Nucleoside triphosphate pyrophosphorylase (ctp) (EC 3.6.1.8), encoded by WP_028578346.1 or WP_028578666.1.
- CTP + Reduced thioredoxin => DCTP + H2O + Oxidized thioredoxin in the cytosol. Ribonucleoside triphosphate reductase  CTP (EC 1.17.4.2), encoded by WP_028576961.1.
- ATP + DCDP <=> ADP + DCTP in the cytosol. Nucleoside-diphosphate kinase (ATP:dCDP) (EC 2.7.4.6), encoded by WP_028576858.1 or WP_028577433.1.
- DCTP + H2O => DCMP + H+ + Diphosphate in the cytosol. Nucleoside triphosphate pyrophosphorylase (dctp) (EC 3.6.1.65), encoded by WP_028578346.1 or WP_028578666.1.
- ATP + DCMP <=> ADP + DCDP in the cytosol. Cytidylate kinase (dCMP) (EC 2.7.4.25), encoded by WP_043776392.1.
- DCMP + H2O => Deoxycytidine + Phosphate in the cytosol. 5'-nucleotidase (dCMP) (EC 3.1.3.89), encoded by WP_028577104.1 or WP_028577806.1 or WP_043776423.1.
- Deoxycytidine + H+ + H2O => Deoxyuridine + Ammonium in the cytosol. Deoxycytidine deaminase (EC 3.5.4.5), no gene assigned.
- CDP + Reduced thioredoxin => DCDP + H2O + Oxidized thioredoxin in the cytosol. Ribonucleoside-diphosphate reductase (CDP) (EC 1.17.4.1), encoded by WP_028576365.1 or WP_028577016.1 or WP_028577211.1.
- 2 GTP => 2 Diphosphate + Cyclic diguanosine monophosphate in the cytosol. Diguanylate cyclase, encoded by WP_028576973.1 or WP_028577638.1 or WP_028578301.1 or WP_028578690.1 or WP_051306935.1 or WP_051307182.1 or WP_051307186.1 or WP_051307202.1 or WP_051307242.1 or WP_084435168.1 or WP_084435285.1 or WP_084435466.1 or WP_084435488.1 or WP_084435526.1 or WP_084435552.1.
- GTP + H+ + H2O => Ammonium + XTP in the cytosol. GTP amine hydrolysis (spontaneous), spontaneous (no gene).
- H2O + XTP => H+ + Diphosphate + Xanthosine 5'-phosphate in the cytosol. Nucleoside triphosphate pyrophosphorylase (xtp) (EC 3.6.1.66), encoded by WP_028577842.1.
- H2O + 5-Phosphoguanylyl(3->5)guanosine => 2 GMP + H+ in the cytosol. Linear diguanylate phosphodiesterase, no gene assigned.
- ATP + GDP <=> ADP + GTP in the cytosol. Nucleoside-diphosphate kinase (ATP:GDP) (EC 2.7.4.6), encoded by WP_028576858.1 or WP_028577433.1.
- ATP + UDP <=> ADP + UTP in the cytosol. Nucleoside-diphosphate kinase (ATP:UDP) (EC 2.7.4.6), encoded by WP_028576858.1 or WP_028577433.1.
- H2O + UTP => H+ + Diphosphate + UMP in the cytosol. Nucleoside triphosphate pyrophosphorylase (utp) (EC 3.6.1.8), encoded by WP_028578666.1.
- Reduced thioredoxin + UTP => DUTP + H2O + Oxidized thioredoxin in the cytosol. Ribonucleoside triphosphate reductase  UTP (EC 1.17.4.2), encoded by WP_028576961.1.
- DUTP + H2O => DUMP + H+ + Diphosphate in the cytosol. DUTP diphosphatase (EC 3.6.1.23), encoded by WP_028576844.1.
- DUMP + H2O => Deoxyuridine + Phosphate in the cytosol. 5'-nucleotidase (dUMP) (EC 3.1.3.89), encoded by WP_028577104.1 or WP_028577806.1 or WP_043776423.1.
- DUMP + 5,10-Methylenetetrahydrofolate => 7,8-Dihydrofolate + DTMP in the cytosol. Thymidylate synthase (EC 2.1.1.45), encoded by WP_028578381.1.
- ATP + DTMP <=> ADP + DTDP in the cytosol. DTMP kinase (EC 2.7.4.9), encoded by WP_028577109.1.
- ATP + DTDP <=> ADP + DTTP in the cytosol. Nucleoside-diphosphate kinase (ATP:dTDP) (EC 2.7.4.6), encoded by WP_028576858.1 or WP_028577433.1.
- DTTP + H2O => DTMP + H+ + Diphosphate in the cytosol. Nucleoside triphosphate pyrophosphorylase (dttp) (EC 3.6.1.19), encoded by WP_028578666.1.
- DTMP + H2O => Phosphate + Thymidine in the cytosol. 5'-nucleotidase (dTMP) (EC 3.1.3.89), encoded by WP_028577104.1 or WP_028577806.1 or WP_043776423.1.
- ATP + Thymidine => ADP + DTMP + H+ in the cytosol. Thymidine kinase (ATP:thymidine) (EC 2.7.1.21), no gene assigned.
- ATP + DUMP <=> ADP + DUDP in the cytosol. Uridylate kinase (dUMP) (EC 2.7.4.9), encoded by WP_028576823.1.
- ATP + DUDP <=> ADP + DUTP in the cytosol. Nucleoside-diphosphate kinase (ATP:dUDP) (EC 2.7.4.6), encoded by WP_028576858.1 or WP_028577433.1.
- ATP + H+ + Nicotinate D-ribonucleotide <=> Deamino-NAD+ + Diphosphate in the cytosol. Nicotinate-nucleotide adenylyltransferase (EC 2.7.7.18), encoded by WP_051307101.1.
- H2O + Xanthosine 5'-phosphate => Phosphate + Xanthosine in the periplasm. 5'-nucleotidase (XMP) (EC 3.1.3.5), encoded by WP_028577806.1.
- H2O + IMP => Inosine + Phosphate in the periplasm. 5'-nucleotidase (IMP) (EC 3.1.3.5), encoded by WP_028577806.1.
- DIMP + H2O => Deoxyinosine + Phosphate in the periplasm. 5'-nucleotidase (dIMP) (periplasm), encoded by WP_028577806.1.
- DUMP + H2O => Deoxyuridine + Phosphate in the periplasm. 5'-nucleotidase (dUMP) (EC 3.1.3.89), encoded by WP_028577806.1.
- H2O + UMP => Phosphate + Uridine in the periplasm. 5'-nucleotidase (UMP) (EC 3.1.3.5), encoded by WP_028577806.1.
- DCMP + H2O => Deoxycytidine + Phosphate in the periplasm. 5'-nucleotidase (dCMP) (EC 3.1.3.89), encoded by WP_028577806.1.
- CMP + H2O => Cytidine + Phosphate in the cytosol. 5'-nucleotidase (CMP) (EC 3.1.3.91), encoded by WP_028577104.1 or WP_028577806.1 or WP_043776423.1.
- ATP + Cytidine => ADP + CMP + H+ in the cytosol. ATP:cytidine 5'-phosphotransferase (EC 2.7.1.48), encoded by WP_051307043.1.
- Cytidine + GTP => CMP + GDP + H+ in the cytosol. Cytidine kinase (GTP) (EC 2.7.1.48), encoded by WP_051307043.1.
- CMP + H2O => Cytidine + Phosphate in the periplasm. 5'-nucleotidase (CMP) (EC 3.1.3.91), encoded by WP_028577806.1.
- DTMP + H2O => Phosphate + Thymidine in the periplasm. 5'-nucleotidase (dTMP) (EC 3.1.3.89), encoded by WP_028577806.1.
- DAMP + H2O => Deoxyadenosine + Phosphate in the periplasm. 5'-nucleotidase (dAMP) (EC 3.1.3.89), encoded by WP_028577806.1.
- AMP + H2O => Adenosine + Phosphate in the cytosol. 5'-nucleotidase (AMP) (EC 3.1.3.5), encoded by WP_028577104.1 or WP_028577806.1 or WP_043776423.1.
- Adenosine + ATP => ADP + AMP + H+ in the cytosol. Adenosine kinase (EC 2.7.1.74), encoded by WP_028577433.1 or WP_028577565.1.
- AMP + H2O => Adenosine + Phosphate in the periplasm. 5'-nucleotidase (AMP) (EC 3.1.3.5), encoded by WP_028577806.1.
- DGMP + H2O => Deoxyguanosine + Phosphate in the periplasm. 5'-nucleotidase (dGMP) (EC 3.1.3.89), encoded by WP_028577806.1.
- GMP + H2O => Guanosine + Phosphate in the periplasm. 5'-nucleotidase (GMP) (EC 3.1.3.5), encoded by WP_028577806.1.
- GTP + H2O => GDP + H+ + Phosphate in the cytosol. Nucleoside-triphosphatase (GTP) (EC 3.6.5.6), encoded by WP_043774268.1.
- GTP + H2O => GMP + H+ + Diphosphate in the cytosol. Nucleoside triphosphate pyrophosphorylase (gtp) (EC 3.6.1.8), encoded by WP_028578346.1 or WP_028578666.1.
- ATP + H2O => AMP + H+ + Diphosphate in the cytosol. Nucleoside triphosphate pyrophosphorylase (atp) (EC 3.6.1.8), encoded by WP_028578666.1.
- H+ + Phosphoenolpyruvate + UDP => Pyruvate + UTP in the cytosol. Pyruvate kinase(2) (EC 2.7.1.40), encoded by WP_028576232.1.
- GDP + H+ + Phosphoenolpyruvate => GTP + Pyruvate in the cytosol. Pyruvate kinase(3) (EC 2.7.1.40), encoded by WP_028576232.1.
- ADP + Reduced thioredoxin => DADP + H2O + Oxidized thioredoxin in the cytosol. Ribonucleoside-diphosphate reductase (ADP) (EC 1.17.4.1), encoded by WP_028576365.1 or WP_028577016.1 or WP_028577211.1.
- ATP + DAMP <=> ADP + DADP in the cytosol. Deoxyadenylate kinase (EC 2.7.4.3), encoded by WP_028577433.1 or WP_028577640.1.
- ATP + DADP <=> ADP + DATP in the cytosol. Nucleoside-diphosphate kinase (ATP:dADP) (EC 2.7.4.6), encoded by WP_028576858.1 or WP_028577433.1.
- DATP + H2O => DAMP + H+ + Diphosphate in the cytosol. Nucleoside triphosphate pyrophosphorylase (datp) (EC 3.6.1.19), encoded by WP_028578666.1.
- DAMP + H2O => Deoxyadenosine + Phosphate in the cytosol. 5'-nucleotidase (dAMP) (EC 3.1.3.89), encoded by WP_028577104.1 or WP_028577806.1 or WP_043776423.1.
- GDP + Reduced thioredoxin => DGDP + H2O + Oxidized thioredoxin in the cytosol. Ribonucleoside-diphosphate reductase (GDP) (EC 1.17.4.1), encoded by WP_028576365.1 or WP_028577016.1 or WP_028577211.1.
- ATP + DGMP <=> ADP + DGDP in the cytosol. Deoxyguanylate kinase (dGMP:ATP) (EC 2.7.4.8), encoded by WP_028576870.1.
- ATP + DGDP <=> ADP + DGTP in the cytosol. Nucleoside-diphosphate kinase (ATP:dGDP) (EC 2.7.4.6), encoded by WP_028576858.1 or WP_028577433.1.
- DGTP + H2O => DGMP + H+ + Diphosphate in the cytosol. Nucleoside triphosphate pyrophosphorylase (dgtp) (EC 3.6.1.19), encoded by WP_028578346.1 or WP_028578666.1.
- DGMP + H2O => Deoxyguanosine + Phosphate in the cytosol. 5'-nucleotidase (dGMP) (EC 3.1.3.89), encoded by WP_028577104.1 or WP_028577806.1 or WP_043776423.1.
- Reduced thioredoxin + UDP => DUDP + H2O + Oxidized thioredoxin in the cytosol. Ribonucleoside-diphosphate reductase (UDP) (EC 1.17.4.1), encoded by WP_028576365.1 or WP_028577016.1 or WP_028577211.1.
- ATP + Reduced thioredoxin => DATP + H2O + Oxidized thioredoxin in the cytosol. Ribonucleoside triphosphate reductase  ATP (EC 1.17.4.2), encoded by WP_028576961.1.
- GTP + Reduced thioredoxin => DGTP + H2O + Oxidized thioredoxin in the cytosol. Ribonucleoside triphosphate reductase  GTP (EC 1.17.4.2), encoded by WP_028576961.1.

Genes: WP_028576069.1, WP_028577433.1, WP_028575976.1, WP_028577565.1, WP_028576182.1, WP_051306915.1, WP_051307291.1, WP_028576113.1, WP_028577881.1, WP_051307246.1, WP_051307043.1, WP_043776392.1, WP_028577640.1, WP_028576870.1, WP_028576973.1, WP_028577638.1, WP_028578301.1, WP_028578690.1, WP_051306935.1, WP_051307182.1, WP_051307186.1, WP_051307202.1, WP_051307242.1, WP_084435168.1, WP_084435285.1, WP_084435466.1, WP_084435488.1, WP_084435526.1, WP_084435552.1, WP_028577109.1, WP_028577002.1, WP_028576844.1, WP_028578138.1, WP_028576091.1, WP_043774281.1, WP_028576858.1, WP_051307101.1, WP_028577104.1, WP_028577806.1, WP_043776423.1, WP_028578637.1, WP_043774268.1, WP_028578346.1, WP_028578666.1, WP_028577842.1, WP_028576232.1, WP_028576365.1, WP_028577016.1, WP_028577211.1, WP_028576961.1, WP_028578381.1, WP_028576823.1, WP_028576457.1, WP_028577647.1